Sphingolipid metabolism in Centropus bengalensis

Class: Lipid metabolism. Proteins placed by automatic annotation (unreviewed entries).

Member: sphingomyelin phosphodiesterase (EC 3.1.4.12). Genes: Smpd3 (CENBEN_R12251, A0A852M1Y1)
  a sphingomyelin + H2O = phosphocholine + an N-acylsphing-4-enine + H(+) [RHEA:19253]
  an N-(acyl)-sphingosylphosphocholine + H2O = an N-acyl-sphingoid base + phosphocholine + H(+) [RHEA:45300]
  1-hexadecanoyl-sn-glycero-3-phosphocholine + H2O = 1-hexadecanoyl-sn-glycerol + phosphocholine + H(+) [RHEA:41119]
  1-O-octadecyl-sn-glycero-3-phosphocholine + H2O = 1-O-octadecyl-sn-glycerol + phosphocholine + H(+) [RHEA:39923]
  a sphingosylphosphocholine + H2O = a sphingoid base + phosphocholine + H(+) [RHEA:45296]
  N-(hexadecanoyl)-sphing-4-enine-1-phosphocholine + H2O = N-hexadecanoylsphing-4-enine + phosphocholine + H(+) [RHEA:45644]
  N-(15Z-tetracosenoyl)sphing-4-enine-1-phosphocholine + H2O = N-(15Z-tetracosenoyl)-sphing-4-enine + phosphocholine + H(+) [RHEA:45320]
  N-(tetracosanoyl)-sphing-4-enine-1-phosphocholine + H2O = N-tetracosanoyl-sphing-4-enine + phosphocholine + H(+) [RHEA:45324]
Member: ceramidase (EC 3.5.1.23). Genes: Acer2 (CENBEN_R11192, A0A852LWR5), Acer1 (CENBEN_R10551, A0A852M1S5)
  an N-acylsphing-4-enine + H2O = sphing-4-enine + a fatty acid [RHEA:20856]
  N-(9Z-octadecenoyl)-sphing-4-enine + H2O = sphing-4-enine + (9Z)-octadecenoate [RHEA:41299]
  an N-acylsphinganine + H2O = sphinganine + a fatty acid [RHEA:33551]
Member. Genes: Cers6 (CENBEN_R11386, A0A852L894), Cers4 (CENBEN_R10550, A0A852LSL1), Cers3 (CENBEN_R04845, A0A852LY98), Cers2 (CENBEN_R06525, A0A852M3E0), Cers1 (CENBEN_R03783, A0A852M7G2), Cers5 (CENBEN_R05116, A0A852MBH0)
  sphinganine + octadecanoyl-CoA = N-(octadecanoyl)-sphinganine + CoA + H(+) [RHEA:36547]
Member. Genes: Ugcg (CENBEN_R09538, A0A852M1M8)
  UDP-alpha-D-xylose + an N-acylsphing-4-enine = a beta-D-xylosyl-(1<->1')-N-acylsphing-4-enine + UDP + H(+) [RHEA:70243]
  N-(9Z-octadecenoyl)-sphing-4-enine + UDP-alpha-D-xylose = beta-D-xylosyl-(1<->1')-N-(9Z-octadecenoyl)-sphing-4-enine + UDP + H(+) [RHEA:70247]
Other members. Genes: Sptssa (CENBEN_R02952, A0A852LEB7), Sptssb_0 (CENBEN_R04446, A0A852LLZ5), Sptssb_1 (CENBEN_R08817, A0A852LMJ9)
